Oxidoreductases: acting on the CH-OH group of donors (EC 1.1) in the metabolic network rhea_SYNE7 of Synechococcus elongatus (strain ATCC 33912 / PCC 7942 / FACHB-805) (Anacystis nidulans R2)

- phosphogluconate dehydrogenase (NADP(+)-dependent, decarboxylating): NADP(+) + 6-phospho-D-gluconate <=> NADPH + CO2 + D-ribulose 5-phosphate [generic compartment 1]. Genes: Synpcc7942_0039. EC 1.1.1.44
- 3-isopropylmalate dehydrogenase: NADH + CO2 + 4-methyl-2-oxopentanoate <=> NAD(+) + (2R,3S)-3-isopropylmalate [generic compartment 1]. Genes: Synpcc7942_1505. EC 1.1.1.85
- ketol-acid reductoisomerase (NADP(+)): (2R,3R)-2,3-dihydroxy-3-methylpentanoate + NADP(+) <=> NADPH + H(+) + (S)-2-ethyl-2-hydroxy-3-oxobutanoate [generic compartment 1]. Genes: Synpcc7942_1552. EC 1.1.1.86
- 1-deoxy-D-xylulose-5-phosphate reductoisomerase: NADP(+) + 2-C-methyl-D-erythritol 4-phosphate <=> NADPH + H(+) + 1-deoxy-D-xylulose 5-phosphate [generic compartment 1]. Genes: Synpcc7942_1513. EC 1.1.1.267
- ketol-acid reductoisomerase (NADP(+)): (2S)-2-acetolactate + NADPH + H(+) <=> NADP(+) + (2R)-2,3-dihydroxy-3-methylbutanoate [generic compartment 1]. Genes: Synpcc7942_1552. EC 1.1.1.86
- glucose-6-phosphate dehydrogenase (NADP(+)): 6-phospho-D-glucono-1,5-lactone + NADPH + H(+) <=> D-glucose 6-phosphate + NADP(+) [generic compartment 1]. Genes: Synpcc7942_2334. EC 1.1.1.49
- glycerol-3-phosphate dehydrogenase [NAD(P)(+)]: NADH + H(+) + dihydroxyacetone phosphate <=> NAD(+) + sn-glycerol 3-phosphate [generic compartment 1]. Genes: Synpcc7942_2522. EC 1.1.1.94
- glycerol-3-phosphate dehydrogenase [NAD(P)(+)]: NADP(+) + sn-glycerol 3-phosphate <=> NADPH + H(+) + dihydroxyacetone phosphate [generic compartment 1]. Genes: Synpcc7942_2522. EC 1.1.1.94
